Organism: Flavobacterium croceum DSM 17960. Proteins placed by automatic annotation (unreviewed entries).

Sub-pathway: pyridoxal 5'-phosphate from pyridoxine 5'-phosphate
Step 1 of 1: pyridoxal 5'-phosphate synthase (EC 1.4.3.5). Genes: pdxH (Q361_106130, A0A2S4N8Q0)
  pyridoxine 5'-phosphate + O2 = pyridoxal 5'-phosphate + H2O2 [RHEA:15149]
  pyridoxamine 5'-phosphate + O2 + H2O = pyridoxal 5'-phosphate + H2O2 + NH4(+) [RHEA:15817]

Pathway: pyridoxal 5'-phosphate salvage (cofactor metabolism) in Flavobacterium croceum DSM 17960.
